Organism: Zoysia japonica ssp. nagirizaki
Source: MapMan bin assignment (PLAZA 5.0)

Ubiquitin-fold (2):
Zjn_sc00007.1.g03120.1.sm.mkhc, Zjn_sc00066.1.g02970.1.sm.mkhc

Regulatory factor (2):
Zjn_sc00137.1.g00520.1.sm.mk, Zjn_sc00152.1.g00520.1.am.mkhc

Regulatory factor (1):
Zjn_sc00014.1.g03930.1.sm.mkhc

E2 (1):
Zjn_sc00004.1.g03420.1.sm.mkhc

MapMan bin: Protein homeostasis > autophagy > phagophore expansion > ATG12-ATG5-ATG16 conjugation system
Identifier: 19.3.3.3
Parent bin: Protein homeostasis > autophagy > phagophore expansion
Child terms with annotated genes: Protein homeostasis > autophagy > phagophore expansion > ATG12-ATG5-ATG16 conjugation system > ubiquitin-fold protein (ATG12) (2); Protein homeostasis > autophagy > phagophore expansion > ATG12-ATG5-ATG16 conjugation system > regulatory factor (ATG5) (2); Protein homeostasis > autophagy > phagophore expansion > ATG12-ATG5-ATG16 conjugation system > regulatory factor (ATG16) (1); Protein homeostasis > autophagy > phagophore expansion > ATG12-ATG5-ATG16 conjugation system > ATG12-conjugation E2 protein (ATG10) (1)
